MapMan bin: Protein modification > phosphorylation > TKL protein kinase superfamily > protein kinase (CrlRLK1)
Species: Medicago truncatula
Database: MapMan bin assignment (PLAZA 5.0)
Identifier: 18.4.1.16
Parent bin: Protein modification > phosphorylation > TKL protein kinase superfamily

Genes assigned to this bin (36):
- Medtr1g040073
- Medtr1g080740
- Medtr1g100110
- Medtr2g030310
- Medtr2g080220
- Medtr2g096160
- Medtr4g052290
- Medtr4g061833
- Medtr4g061930
- Medtr4g095012
- Medtr4g095018
- Medtr4g095032
- Medtr4g095042
- Medtr4g095045
- Medtr4g109010
- Medtr4g111925
- Medtr5g047060
- Medtr5g047070
- Medtr5g047110
- Medtr5g047120
- Medtr6g015805
- Medtr6g048090
- Medtr7g015230
- Medtr7g015240
- Medtr7g015250
- Medtr7g015280
- Medtr7g015310
- Medtr7g015390
- Medtr7g015420
- Medtr7g015510
- Medtr7g015550
- Medtr7g015670
- Medtr7g073660
- Medtr7g115300
- Medtr8g037700
- Medtr8g467150
